Organism: Medicago truncatula
Source: MapMan bin assignment (PLAZA 5.0)

Genes assigned to this bin (2):
- Medtr1g076570
- Medtr1g071110

MapMan bin: Coenzyme metabolism > prenylquinone biosynthesis > plastoquinone biosynthesis > MSBQ-methyltransferase (APG1)
Identifier: 7.8.4.2
Parent bin: Coenzyme metabolism > prenylquinone biosynthesis > plastoquinone biosynthesis
